Organism: Nitrincola nitratireducens. Proteins placed by automatic annotation (unreviewed entries).

Sub-pathway: menaquinol from 1,4-dihydroxy-2-naphthoate
Step 2 of 2: demethylmenaquinone methyltransferase (EC 2.1.1.163); 2-methoxy-6-polyprenyl-1,4-benzoquinol methylase (EC 2.1.1.201). Genes: ubiE (D791_02191, W9V1M5)
  a 2-demethylmenaquinol + S-adenosyl-L-methionine = a menaquinol + S-adenosyl-L-homocysteine + H(+) [RHEA:42640]
  a 2-methoxy-6-(all-trans-polyprenyl)benzene-1,4-diol + S-adenosyl-L-methionine = a 5-methoxy-2-methyl-3-(all-trans-polyprenyl)benzene-1,4-diol + S-adenosyl-L-homocysteine + H(+) [RHEA:28286]

Not placed at a step:
Other members. Genes: menA (D791_00087, W9V763)

Pathway: menaquinone biosynthesis (quinol/quinone metabolism) in Nitrincola nitratireducens.
